Organism: Rattus norvegicus
Source: TargetScanHuman 8.0
Method: default predictions from seed matches in 3' UTRs; a lower score predicts stronger repression; sites lie in this species' sequence aligned to the human 3' UTR, and genes are matched by the human symbol

Cumulative weighted context++ score -0.4 or lower (11):
Rps6ka6 Snx27 Zfp612 ZNF791 Ube2l3 Zfp667 Fam222b C11orf73 Lgi1 Fbxl5 Emc4

Score from -0.4 to -0.2 (42):
Aff4, Aptx, Arfip2, Arpp19, Brpf1, C20orf112, C7orf26, Cbl, Ccdc71, Cdyl2, Cenpo, Cgnl1, Ctdspl, Cyrib, DAZ1, DAZ2, DAZ3, DAZ4, Dazl, Dgcr2, Eif3j, Erp44, Fscn1, Hfe, Ier2,
Kcns2, Lmx1a, Marchf3, Nipal3, Pafah1b1, Pomc, Prdm6, Rab30, Rab9b, Rbbp5, Rnf149, Selenoi, Smim17, Spred1, Stam, Tnfsf11, ZNF281

Score weaker than -0.2, or not scored (204):
Rgs7bp, Calm1, Tmprss2, Ggact, Stk4, Tbc1d15, Ark2c, Sp1, Phf8, Chek1, Tmem260, C7, Hycc2, Slc40a1, Sstr1, KIAA0087, Hecw1, Mnat1, Abhd10, Has2, Stimate, Carhsp1, Sparc, Phka2, Nadk,
SFTA3, Esrrg, Nfia, Ccdc88a, Dmbx1, Polr2f, Cers6, Brwd3, Anapc16, Traf4, Rsbn1l, ZNF207, Ccdc85c, Mat2a, Gtf2i, Gabrb3, Ankhd1, Plpp3, Msh6, Pkia, Cib2, Dcbld2, Dnajc10, Eml6, Prpf40a,
Arih2, Pax3, Psen1, Pik3r1, Bmp2, Dnajb1, Dnaja2, Mlec, Cirbp, Gtsf1, Parp8, Atp2b1, Ldlrad4, Cbx5, Cybrd1, Hecw2, Ppm1k, Csnk2b, Lrrc40, Tmem33, Tsr1, Ap3b1, Grem1, Ptpn1, Akap13,
Rapgef1, Slc44a1, Nsun3, Prdm10, Kpna4, Ccng1, Slc39a2, Prrc2b, Tsc22d2, Slc35e2b, Lsm10, Dab2ip, Zfyve26, Fem1c, Fzd4, Epha5, Ncbp1, Rap1a, Lrrc41, Tnfaip8, Snx33, Armcx3, Eif2s2, Foxe1, Mypn,
Rimkla, Ankrd13c, Mgat4a, Tti2, Plekha3, Fgd1, Tasor, Sh2b3, Pcsk5, Myo1a, Slc16a10, Prmt7, Litaf, Otud4, Coq10b, Ptprt, Mgat2, Rpl7, Nexmif, Fzd7, Scai, Sars1, Sptssa, Zdhhc8, Prune2,
Vapb, Ext1, Stk25, Arhgef11, Eif4e3, Slc17a7, Sec16b, Tnrc6b, Mycbp2, Pdcd4, Rspry1, Thra, HIAT1, KIAA1468, Iqsec1, Xylb, Kcnk5, Mtf1, Abca12, Ap1ar, Amd1, Caprin1, Zcchc4, Creb1, AC012123.1,
Sin3a, Fitm2, C7orf41, Pxdn, Impg2, Sorl1, RP1-170O19.20, Clec14a, Zfhx3, Hspd1, Coil, Mip, Bmpr1a, Rabep1, Fgfr3, Nfib, Vash1, Tifab, Hcfc2, Klhl3, Calcr, Rab37, Lhx6, Lrrc28, Ebf2,
Stag2, Wdr7, Tet3, Smad6, Sack1f, Mat2b, Tenm1, Eif3a, Rab3b, Igf1, Tanc2, Peak1, Tg, Nlgn3, Vps35, Macf1l1, Rab11fip1, Foxd3, Unk, Cyb561d1, Pde3a, Drg1, Sp3, Grin2d, C1galt1,
Tp53inp2, Dock5, Fam120a, Rps6ka3

microRNA family: miR-488-3p (seed UGAAAGG)
Members: rno-miR-488-3p UUGAAAGGCUGUUUCUUGGUC
